Adenosylcobalamin biosynthesis in Peteryoungia ipomoeae

Class: Cofactor biosynthesis. Proteins placed by automatic annotation (unreviewed entries).

Sub-pathway: cob(II)yrinate a,c-diamide from precorrin-2 (aerobic route)
Step 9 of 10: hydrogenobyrinic acid a,c-diamide synthase (glutamine-hydrolyzing) (EC 6.3.5.9). Genes: cobB (FAA97_02165, A0A4S8PAE8)
  hydrogenobyrinate + 2 L-glutamine + 2 ATP + 2 H2O = hydrogenobyrinate a,c-diamide + 2 L-glutamate + 2 ADP + 2 phosphate + 2 H(+) [RHEA:12544]

Sub-pathway: cob(II)yrinate a,c-diamide from sirohydrochlorin (anaerobic route)
Step 6 of 10: cobalt-precorrin-5B (C(1))-methyltransferase (EC 2.1.1.195). Genes: cbiD (FAA97_02155, A0A4S8P6G6)
  Co-precorrin-5B + S-adenosyl-L-methionine = Co-precorrin-6A + S-adenosyl-L-homocysteine [RHEA:26285]

Sub-pathway: adenosylcobalamin from cob(II)yrinate a,c-diamide
Step 2 of 7: corrinoid adenosyltransferase (EC 2.5.1.17). Genes: FAA97_14545 (A0A4S8NXW0), cobO (FAA97_03835, A0A4S8P593)
  2 cob(II)alamin + reduced [electron-transfer flavoprotein] + 2 ATP = 2 adenosylcob(III)alamin + 2 triphosphate + oxidized [electron-transfer flavoprotein] + 3 H(+) [RHEA:28671]
  2 cob(II)yrinate a,c diamide + reduced [electron-transfer flavoprotein] + 2 ATP = 2 adenosylcob(III)yrinate a,c-diamide + 2 triphosphate + oxidized [electron-transfer flavoprotein] + 3 H(+) [RHEA:11528]
Step 5 of 7: adenosylcobinamide-phosphate guanylyltransferase (EC 2.7.7.62); adenosylcobinamide kinase (EC 2.7.1.156). Genes: cobU (FAA97_03850, A0A4S8P597)
  adenosylcob(III)inamide phosphate + GTP + H(+) = adenosylcob(III)inamide-GDP + diphosphate [RHEA:22712]
  adenosylcob(III)inamide + ATP = adenosylcob(III)inamide phosphate + ADP + H(+) [RHEA:15769]
  adenosylcob(III)inamide + GTP = adenosylcob(III)inamide phosphate + GDP + H(+) [RHEA:15765]
Step 7 of 7: adenosylcobinamide-GDP ribazoletransferase (EC 2.7.8.26). Genes: cobS (FAA97_01535, A0A4S8P7Y9)
  alpha-ribazole 5'-phosphate + adenosylcob(III)inamide-GDP = adenosylcob(III)alamin 5'-phosphate + GMP + H(+) [RHEA:23560]
  alpha-ribazole + adenosylcob(III)inamide-GDP = adenosylcob(III)alamin + GMP + H(+) [RHEA:16049]

Not placed at a step:
Member: threonine-phosphate decarboxylase (EC 4.1.1.81). Genes: FAA97_02170 (A0A4S8P6U0)
  O-phospho-L-threonine + H(+) = (R)-1-aminopropan-2-yl phosphate + CO2 [RHEA:11492]
Other members. Genes: cobI (FAA97_03810, A0A4S8P585), cobM (FAA97_03800, A0A4S8P741), FAA97_03820 (A0A4S8P7B5), FAA97_02150 (A0A4S8P879), cobJ (FAA97_03805, A0A4S8P8S0), cobQ (FAA97_02770, A0A4S8PAL8), cbiE (FAA97_03815, A0A4S8PB33), cobD (FAA97_02175, A0A4V4HN75)
